Organism: Triticum dicoccoides
Source: MapMan bin assignment (PLAZA 5.0)

Protein (4):
LOC119270570, LOC119334869, LOC119356884, TRIDC2BG079460

Protein (2):
TRIDC1AG008000 TRIDC1BG028290

Protein (4):
TRIDC2AG022450 LOC119368102 LOC119359777 TRIDC2BG025780

MapMan bin: Cytoskeleton organisation > microtubular network > microtubule dynamics > microtubule (MT) plus-end-tracking
Identifier: 20.1.5.1
Parent bin: Cytoskeleton organisation > microtubular network > microtubule dynamics
Child terms with annotated genes: Cytoskeleton organisation > microtubular network > microtubule dynamics > microtubule (MT) plus-end-tracking > MT plus-end-tracking protein (EB1) (4); Cytoskeleton organisation > microtubular network > microtubule dynamics > microtubule (MT) plus-end-tracking > MT plus-end-tracking protein (GPT) (2); Cytoskeleton organisation > microtubular network > microtubule dynamics > microtubule (MT) plus-end-tracking > MT plus-end-tracking protein (SPR1) (4)
